Organism: Citrobacter arsenatis. Proteins placed by automatic annotation (unreviewed entries).

Sub-pathway: (S)-dihydroorotate from bicarbonate
Step 1 of 3: carbamoyl-phosphate synthase (glutamine-hydrolyzing) (EC 6.3.5.5); glutaminase (EC 3.5.1.2). Genes: carA (E1B03_04705, A0A4P6WFI3)
  hydrogencarbonate + L-glutamine + 2 ATP + H2O = carbamoyl phosphate + L-glutamate + 2 ADP + phosphate + 2 H(+) [RHEA:18633]
  L-glutamine + H2O = L-glutamate + NH4(+) [RHEA:15889]
Step 1 of 3: carbamoyl-phosphate synthase (glutamine-hydrolyzing) (EC 6.3.5.5); carbamoyl-phosphate synthase (ammonia) (EC 6.3.4.16). Genes: carB (E1B03_04710, A0A4V1A9R4)
  hydrogencarbonate + L-glutamine + 2 ATP + H2O = carbamoyl phosphate + L-glutamate + 2 ADP + phosphate + 2 H(+) [RHEA:18633]
  hydrogencarbonate + NH4(+) + 2 ATP = carbamoyl phosphate + 2 ADP + phosphate + 2 H(+) [RHEA:18029]
Step 2 of 3: aspartate carbamoyltransferase (EC 2.1.3.2). Genes: pyrB (E1B03_03865, A0A4P6WI95)
  carbamoyl phosphate + L-aspartate = N-carbamoyl-L-aspartate + phosphate + H(+) [RHEA:20013]
Step 3 of 3: dihydroorotase (EC 3.5.2.3). Genes: pyrC (E1B03_10435, A0A4P6WMA2)
  (S)-dihydroorotate + H2O = N-carbamoyl-L-aspartate + H(+) [RHEA:24296]

Sub-pathway: orotate from (S)-dihydroorotate (quinone route)
Step 1 of 1: dihydroorotate dehydrogenase (quinone) (EC 1.3.5.2). Genes: pyrD (E1B03_04045, A0A4P6WIC1), pyrD (E1B03_09830, A0A4P6WM18)
  (S)-dihydroorotate + a quinone = orotate + a quinol [RHEA:30187]

Sub-pathway: UMP from orotate
Step 1 of 2: orotate phosphoribosyltransferase (EC 2.4.2.10). Genes: pyrE (E1B03_25665, A0A4P6WPW1)
  orotidine 5'-phosphate + diphosphate = orotate + 5-phospho-alpha-D-ribose 1-diphosphate [RHEA:10380]
Step 2 of 2: orotidine-5'-phosphate decarboxylase (EC 4.1.1.23). Genes: pyrF (E1B03_14275, A0A4P6WP26)
  orotidine 5'-phosphate + H(+) = UMP + CO2 [RHEA:11596]

Pathway: UMP biosynthesis via de novo pathway (pyrimidine metabolism) in Citrobacter arsenatis.
